Organism: Castellaniella defragrans 65Phen. Proteins placed by automatic annotation (unreviewed entries).

Sub-pathway: glutaryl-CoA from L-lysine
Step 6 of 6: dihydrolipoyllysine-residue succinyltransferase (EC 2.3.1.61). Genes: BN940_13096 (W8WZN0)
  N(6)-[(R)-dihydrolipoyl]-L-lysyl-[protein] + succinyl-CoA = N(6)-[(R)-S(8)-succinyldihydrolipoyl]-L-lysyl-[protein] + CoA [RHEA:15213]

Pathway: L-lysine degradation via saccharopine pathway (amino-acid degradation) in Castellaniella defragrans 65Phen.
